DNA damage response > base excision repair (BER) > DNA phosphatase (ZDP)
Lotus japonicus, MapMan bin assignment (MapMan store resource 543)

Identifier: 14.5.6
Parent bin: DNA damage response > base excision repair (BER)

Genes assigned to this bin (1):
- lotjagi3g1v0041600
